A KEGG organism pathway
Organism: Pseudomonas hefeiensis (Prokaryotes > Bacteria > other Gammaproteobacteria > Pseudomonas)
The steps and any description are KEGG's general ones. This genome's genes are matched to them by orthology.

[Reactions]
* trans-Cinnamate => cis-3-(3-Carboxyethenyl)-3,5-cyclohexadiene-1,2-diol. trans-Cinnamate + Oxygen + NADH + H+ <=> cis-3-(3-Carboxyethenyl)-3,5-cyclohexadiene-1,2-diol + NAD+ (R06783, EC 1.14.12.19). Catalysed by 3-phenylpropionate/trans-cinnamate dioxygenase ferredoxin reductase component: PSH57_17210; 3-phenylpropionate/trans-cinnamate dioxygenase ferredoxin component: PSH57_17215.
* trans-3-Hydroxycinnamate => trans-2,3-Dihydroxycinnamate. trans-3-Hydroxycinnamate + Oxygen + NADH + H+ <=> trans-2,3-Dihydroxycinnamate + H2O + NAD+ (R06787, EC 1.14.13.127). Catalysed by 3-(3-hydroxy-phenyl)propionate hydroxylase: PSH57_10960.
* 2-Hydroxy-6-ketononatrienedioate => 2-Hydroxy-2,4-pentadienoate. 2-Hydroxy-6-ketononatrienedioate + H2O <=> 2-Hydroxy-2,4-pentadienoate + Fumarate (R06789, EC 3.7.1.14). Catalysed by 2-hydroxy-6-oxonona-2,4-dienedioate hydrolase: PSH57_11105.
* 5-Carboxy-2-pentenoyl-CoA => (3S)-3-Hydroxyadipyl-CoA. 5-Carboxy-2-pentenoyl-CoA + H2O <=> (3S)-3-Hydroxyadipyl-CoA (R06942, EC 4.2.1.17). Catalysed by enoyl-CoA hydratase: PSH57_14780.
* 2-Hydroxy-6-oxonona-2,4-diene-1,9-dioate => Succinate + 2-Hydroxy-2,4-pentadienoate. 2-Hydroxy-2,4-pentadienoate + Succinate <=> 2-Hydroxy-6-oxonona-2,4-diene-1,9-dioate + H2O (R02603, EC 3.7.1.14). Catalysed by 2-hydroxy-6-oxonona-2,4-dienedioate hydrolase: PSH57_11105.
* 3-(3-Hydroxyphenyl)propanoic acid => 3-(2,3-Dihydroxyphenyl)propanoate. 3-(3-Hydroxyphenyl)propanoic acid + Oxygen + NADH + H+ <=> 3-(2,3-Dihydroxyphenyl)propanoate + H2O + NAD+ (R06786, EC 1.14.13.127). Catalysed by 3-(3-hydroxy-phenyl)propionate hydroxylase: PSH57_10960.
* Phenylpropanoate => cis-3-(Carboxy-ethyl)-3,5-cyclo-hexadiene-1,2-diol. Phenylpropanoate + Oxygen + NADH + H+ <=> cis-3-(Carboxy-ethyl)-3,5-cyclo-hexadiene-1,2-diol + NAD+ (R06782, EC 1.14.12.19). Catalysed by 3-phenylpropionate/trans-cinnamate dioxygenase ferredoxin reductase component: PSH57_17210; 3-phenylpropionate/trans-cinnamate dioxygenase ferredoxin component: PSH57_17215.
* Phenylpyruvate <=> L-Phenylalanine. L-Phenylalanine + 2-Oxoglutarate <=> Phenylpyruvate + L-Glutamate (R00694, EC 2.6.1.1, 2.6.1.57, 2.6.1.9). Catalysed by aspartate aminotransferase: PSH57_21045; histidinol-phosphate aminotransferase: hisC (PSH57_04515), hisC (PSH57_20485); aromatic-amino-acid transaminase: PSH57_08975.
* D-Phenylalanine => Phenylpyruvate. D-Phenylalanine + H2O + Quinone <=> Phenylpyruvate + Ammonia + Hydroquinone (R01374, EC 1.4.5.1). Catalysed by D-amino-acid dehydrogenase: dadA (PSH57_28195).
* Phenylpyruvate => 2-Hydroxyphenylacetate. Phenylpyruvate + Oxygen <=> 2-Hydroxyphenylacetate + CO2 (R01372, EC 1.13.11.27). Catalysed by 4-hydroxyphenylpyruvate dioxygenase: hppD (PSH57_16765).
* 2-Phenylacetamide => Phenylacetic acid. 2-Phenylacetamide + H2O <=> Phenylacetic acid + Ammonia (R02540, EC 3.5.1.4). Catalysed by amidase: PSH57_06030, PSH57_12510, PSH57_13940, PSH57_18030.
* L-Phenylalanine => N-Acetyl-L-phenylalanine. Acetyl-CoA + L-Phenylalanine <=> CoA + N-Acetyl-L-phenylalanine (R00693, EC 2.3.1.53). Catalysed by L-phenylalanine/L-methionine N-acetyltransferase: PSH57_15830.
* L-Phenylalanine => 2-Phenylacetamide. L-Phenylalanine + Oxygen <=> 2-Phenylacetamide + CO2 (R00698, EC 1.11.1.21). Catalysed by catalase-peroxidase: katG (PSH57_03725).
* Phenethylamine <=> Phenylacetaldehyde. Phenethylamine + Oxygen + H2O <=> Phenylacetaldehyde + Ammonia + Hydrogen peroxide (R02613, EC 1.4.3.4). Catalysed by monoamine oxidase: PSH57_26940.
* L-Phenylalanine => L-Tyrosine. Tetrahydrobiopterin + L-Phenylalanine + Oxygen <=> Dihydrobiopterin + L-Tyrosine + H2O (R01795, EC 1.14.16.1). Catalysed by phenylalanine-4-hydroxylase: phhA (PSH57_21035).

The pathway described above: Phenylalanine metabolism - Pseudomonas hefeiensis
KEGG pathway phef00360
Class: Metabolism > Amino acid metabolism
